Terpenoid backbone biosynthesis - Acinetobacter bereziniae
KEGG pathway aber00900
Organism: Acinetobacter bereziniae (Prokaryotes > Bacteria > other Gammaproteobacteria > Acinetobacter)
Projected from a reference pathway through KEGG orthologs, so not all of it need apply to this organism.
Class: Metabolism > Metabolism of terpenoids and polyketides

Terpenoids, also known as isoprenoids, are a large class of natural products consisting of isoprene (C5) units. There are two biosynthetic pathways, the mevalonate pathway and the non-mevalonate pathway or the MEP/DOXP pathway, for the terpenoid building blocks: isopentenyl diphosphate (IPP) and dimethylallyl diphosphate (DMAPP). The action of prenyltransferases then generates higher-order building blocks: geranyl diphosphate (GPP), farsenyl diphosphate (FPP), and geranylgeranyl diphosphate (GGPP), which are the precursors of monoterpenoids (C10), sesquiterpenoids (C15), and diterpenoids (C20), respectively. Condensation of these building blocks gives rise to the precursors of sterols (C30) and carotenoids (C40). The MEP/DOXP pathway is absent in higher animals and fungi, but in green plants the MEP/DOXP and mevalonate pathways co-exist in separate cellular compartments. The MEP/DOXP pathway, operating in the plastids, is responsible for the formation of essential oil monoterpenes and linalyl acetate, some sesquiterpenes, diterpenes, and carotenoids and phytol. The mevalonate pathway, operating in the cytosol, gives rise to triterpenes, sterols, and most sesquiterpenes.

## C5 isoprenoid biosynthesis, non-mevalonate pathway (module M00096, partly present)
Step 1: D-Glyceraldehyde 3-phosphate + Pyruvate <=> 1-Deoxy-D-xylulose 5-phosphate. Pyruvate + D-Glyceraldehyde 3-phosphate <=> 1-Deoxy-D-xylulose 5-phosphate + CO2 (R05636, EC 2.2.1.7). Catalysed by 1-deoxy-D-xylulose-5-phosphate synthase: BSR55_02140.
Step 2: 1-Deoxy-D-xylulose 5-phosphate => 2-C-Methyl-D-erythritol 4-phosphate. 2-C-Methyl-D-erythritol 4-phosphate + NADP+ <=> 1-Deoxy-D-xylulose 5-phosphate + NADPH + H+ (R05688, EC 1.1.1.267). Catalysed by 1-deoxy-D-xylulose-5-phosphate reductoisomerase: BSR55_11895.
Step 3: 2-C-Methyl-D-erythritol 4-phosphate => 4-(Cytidine 5'-diphospho)-2-C-methyl-D-erythritol. 2-C-Methyl-D-erythritol 4-phosphate + CTP <=> 4-(Cytidine 5'-diphospho)-2-C-methyl-D-erythritol + Diphosphate (R05633, EC 2.7.7.60). Catalysed by 2-C-methyl-D-erythritol 4-phosphate cytidylyltransferase: BSR55_11480.
Step 4: 4-(Cytidine 5'-diphospho)-2-C-methyl-D-erythritol => 2-Phospho-4-(cytidine 5'-diphospho)-2-C-methyl-D-erythritol. 4-(Cytidine 5'-diphospho)-2-C-methyl-D-erythritol + ATP <=> 2-Phospho-4-(cytidine 5'-diphospho)-2-C-methyl-D-erythritol + ADP (R05634, EC 2.7.1.148). Catalysed by 4-diphosphocytidyl-2-C-methyl-D-erythritol kinase: BSR55_05115.
Step 5: 2-Phospho-4-(cytidine 5'-diphospho)-2-C-methyl-D-erythritol => 2-C-Methyl-D-erythritol 2,4-cyclodiphosphate. 2-Phospho-4-(cytidine 5'-diphospho)-2-C-methyl-D-erythritol <=> 2-C-Methyl-D-erythritol 2,4-cyclodiphosphate + CMP (R05637, EC 4.6.1.12). Catalysed by 2-C-methyl-D-erythritol 2,4-cyclodiphosphate synthase: BSR55_09805.
Step 6: 2-C-Methyl-D-erythritol 2,4-cyclodiphosphate => 1-Hydroxy-2-methyl-2-butenyl 4-diphosphate. 2-C-Methyl-D-erythritol 2,4-cyclodiphosphate + 2 Reduced ferredoxin <=> 1-Hydroxy-2-methyl-2-butenyl 4-diphosphate + H2O + 2 Oxidized ferredoxin (R08689, EC 1.17.7.1). Catalysed by (E)-4-hydroxy-3-methylbut-2-enyl-diphosphate synthase: BSR55_02885. Alternatively: 1-Hydroxy-2-methyl-2-butenyl 4-diphosphate + H2O + Oxidized flavodoxin <=> 2-C-Methyl-D-erythritol 2,4-cyclodiphosphate + Reduced flavodoxin (R10859, EC 1.17.7.3). Catalysed by (E)-4-hydroxy-3-methylbut-2-enyl-diphosphate synthase: BSR55_02885.
Step 7: 1-Hydroxy-2-methyl-2-butenyl 4-diphosphate => Isopentenyl diphosphate. 1-Hydroxy-2-methyl-2-butenyl 4-diphosphate + 2 Reduced ferredoxin + 2 H+ <=> Isopentenyl diphosphate + 2 Oxidized ferredoxin + H2O (R05884, EC 1.17.7.4). Catalysed by 4-hydroxy-3-methylbut-2-en-1-yl diphosphate reductase: BSR55_19395.
Step 8: Isopentenyl diphosphate <=> Dimethylallyl diphosphate. Reaction R01123. No gene is listed for this step.

## C10-C20 isoprenoid biosynthesis, bacteria (module M00364, partly present)
Step 1: Dimethylallyl diphosphate + Isopentenyl diphosphate => Geranyl diphosphate. Dimethylallyl diphosphate + Isopentenyl diphosphate <=> Diphosphate + Geranyl diphosphate (R01658, EC 2.5.1.1). Catalysed by farnesyl diphosphate synthase: BSR55_04775.
Step 2: Geranyl diphosphate + Isopentenyl diphosphate => trans,trans-Farnesyl diphosphate. Geranyl diphosphate + Isopentenyl diphosphate <=> Diphosphate + trans,trans-Farnesyl diphosphate (R02003, EC 2.5.1.10). Catalysed by farnesyl diphosphate synthase: BSR55_04775.
Step 3: trans,trans-Farnesyl diphosphate + Isopentenyl diphosphate => Geranylgeranyl diphosphate. Reaction R02061. No gene is listed for this step.

## Further reactions
- Acetyl-CoA <=> Acetoacetyl-CoA. 2 Acetyl-CoA <=> CoA + Acetoacetyl-CoA (R00238, EC 2.3.1.9). Catalysed by acetyl-CoA C-acetyltransferase: BSR55_12430, BSR55_13660, BSR55_18090.
- 1-Hydroxy-2-methyl-2-butenyl 4-diphosphate => Dimethylallyl diphosphate. Dimethylallyl diphosphate + 2 Oxidized ferredoxin + H2O <=> 1-Hydroxy-2-methyl-2-butenyl 4-diphosphate + 2 Reduced ferredoxin + 2 H+ (R08210, EC 1.17.7.4). Catalysed by 4-hydroxy-3-methylbut-2-en-1-yl diphosphate reductase: BSR55_19395.
- trans,trans-Farnesyl diphosphate => di-trans,poly-cis-Undecaprenyl diphosphate. trans,trans-Farnesyl diphosphate + 8 Isopentenyl diphosphate <=> di-trans,poly-cis-Undecaprenyl diphosphate + 8 Diphosphate (R06447, EC 2.5.1.31). Catalysed by undecaprenyl diphosphate synthase: BSR55_11905.
- trans,trans-Farnesyl diphosphate => all-trans-Octaprenyl diphosphate. trans,trans-Farnesyl diphosphate + 5 Isopentenyl diphosphate <=> all-trans-Octaprenyl diphosphate + 5 Diphosphate (R09248, EC 2.5.1.90). Catalysed by octaprenyl-diphosphate synthase: BSR55_04925.

## Compounds on the reference map, across all species
Pyruvate; Acetyl-CoA; D-Glyceraldehyde 3-phosphate; Isopentenyl diphosphate; Dimethylallyl diphosphate; Acetoacetyl-CoA; Geranyl diphosphate; Geranylgeranyl diphosphate; (S)-3-Hydroxy-3-methylglutaryl-CoA; (R)-Mevalonate; trans,trans-Farnesyl diphosphate; (R)-5-Phosphomevalonate; (2E,6E)-Farnesol; (R)-5-Diphosphomevalonate; all-trans-Hexaprenyl diphosphate; cis-1,4-Polyisoprene; 2-trans,6-trans-Farnesal; all-trans-Nonaprenyl diphosphate; all-trans-Octaprenyl diphosphate; all-trans-Heptaprenyl diphosphate; Protein C-terminal S-farnesyl-L-cysteine; di-trans,poly-cis-Undecaprenyl diphosphate; Protein C-terminal S-farnesyl-L-cysteine methyl ester; Phytyl diphosphate; ditrans,polycis-Polyprenyl diphosphate; Polyprenol; 2-C-Methyl-D-erythritol 4-phosphate; 4-(Cytidine 5'-diphospho)-2-C-methyl-D-erythritol; 2-Phospho-4-(cytidine 5'-diphospho)-2-C-methyl-D-erythritol; 1-Deoxy-D-xylulose 5-phosphate; 2-C-Methyl-D-erythritol 2,4-cyclodiphosphate; 1-Hydroxy-2-methyl-2-butenyl 4-diphosphate; Isoprene; 2-cis,6-trans-Farnesyl diphosphate; all-trans-Decaprenyl diphosphate; trans,octacis-Decaprenyl diphosphate; Farnesylcysteine; 2-cis,6-cis-Farnesyl diphosphate; tritrans,heptacis-Undecaprenyl diphosphate; trans,polycis-Polyprenyl diphosphate; S-Farnesyl protein; trans,trans-Farnesyl phosphate; Isopentenyl phosphate; (R)-Mevalonate 3-phosphate; (R)-Mevalonate 3,5-bisphosphate; trans-Anhydromevalonate 5-phosphate

## Related pathways
- Glycolysis / Gluconeogenesis; Ubiquinone and other terpenoid-quinone biosynthesis; Cysteine and methionine metabolism
